Organism: Glycine max
Source: MapMan bin assignment (PLAZA 5.0)

Genes assigned to this bin (2):
- FBP (fructose-1,6-bisphosphatase)
- LOC100799873 (fructose-1,6-bisphosphatase, chloroplastic)

MapMan bin: Photosynthesis > calvin cycle > fructose-1,6-bisphosphatase
Identifier: 1.2.6
Parent bin: Photosynthesis > calvin cycle
